L-leucine biosynthesis in Pseudomonas xionganensis

Class: Amino-acid biosynthesis. Proteins placed by automatic annotation (unreviewed entries).

Sub-pathway: L-leucine from 3-methyl-2-oxobutanoate
Step 1 of 4: 2-isopropylmalate synthase (EC 2.3.3.13). Genes: leuA (GJV18_06685, A0A6I4KQT5), leuA (GJV18_07460, A0A6I4KTY1)
  3-methyl-2-oxobutanoate + acetyl-CoA + H2O = (2S)-2-isopropylmalate + CoA + H(+) [RHEA:21524]
Step 2 of 4: 3-isopropylmalate dehydratase (EC 4.2.1.33). Genes: leuC (GJV18_18395, A0A6I4KX43), leuD (GJV18_18390, A0A6I4KX70)
  (2R,3S)-3-isopropylmalate = (2S)-2-isopropylmalate [RHEA:32287]
Step 3 of 4: 3-isopropylmalate dehydrogenase (EC 1.1.1.85). Genes: leuB (GJV18_18385, A0A6I4KZT6)
  (2R,3S)-3-isopropylmalate + NAD(+) = 4-methyl-2-oxopentanoate + CO2 + NADH [RHEA:32271]
Step 4 of 4: branched-chain-amino-acid transaminase (EC 2.6.1.42). Genes: ilvE (GJV18_04790, A0A6I4KRB5)
  L-valine + 2-oxoglutarate = 3-methyl-2-oxobutanoate + L-glutamate [RHEA:24813]
  L-isoleucine + 2-oxoglutarate = (S)-3-methyl-2-oxopentanoate + L-glutamate [RHEA:24801]
  L-leucine + 2-oxoglutarate = 4-methyl-2-oxopentanoate + L-glutamate [RHEA:18321]
